D-alanine biosynthesis in Thermosediminibacter litoriperuensis

Class: Amino-acid biosynthesis. Proteins placed by automatic annotation (unreviewed entries).

Sub-pathway: D-alanine from L-alanine
Step 1 of 1: alanine racemase (EC 5.1.1.1). Genes: LZ11_01545 (A0A5S5AQ97)
  L-alanine = D-alanine [RHEA:20249]
